L-tryptophan degradation via kynurenine pathway in Amycolatopsis albispora

Class: Amino-acid degradation. Proteins placed by automatic annotation (unreviewed entries).

Sub-pathway: L-kynurenine from L-tryptophan
Step 1 of 2: tryptophan 2,3-dioxygenase (EC 1.13.11.11). Genes: kynA (A4R43_37980, A0A344LM31)
  L-tryptophan + O2 = N-formyl-L-kynurenine [RHEA:24536]
